Organism: Belnapia rosea. Proteins placed by automatic annotation (unreviewed entries).

Sub-pathway: N-formimidoyl-L-glutamate from L-histidine
Step 1 of 3: histidine ammonia-lyase (EC 4.3.1.3). Genes: hutH (SAMN04487779_10011042, A0A1G6LXU4)
  L-histidine = trans-urocanate + NH4(+) [RHEA:21232]
Step 2 of 3: urocanate hydratase (EC 4.2.1.49). Genes: hutU (SAMN04487779_10011041, A0A1G6LXS5)
  4-imidazolone-5-propanoate = trans-urocanate + H2O [RHEA:13101]
Step 3 of 3: imidazolonepropionase (EC 3.5.2.7). Genes: hutI (SAMN04487779_10011043, A0A1G6LY05)
  4-imidazolone-5-propanoate + H2O = N-formimidoyl-L-glutamate [RHEA:23660]

Pathway: L-histidine degradation into L-glutamate (amino-acid degradation) in Belnapia rosea.
